One subsystem of EMBL GEMs Saccharopolyspora erythraea NRRL 2338, a genome-scale metabolic model of Saccharopolyspora erythraea NRRL 2338: 41 reactions and 46 genes.
The model file names no subsystems; reactions are grouped by the subsystem or pathway that their identifiers have in BiGG, VMH, KEGG or MetaCyc, so a group may be only a fragment of its pathway.

1. Acetylornithine deacetylase, EC 3.5.1.16
   N2-Acetyl-L-ornithine + H2O => Acetate + Ornithine  (cytosol)
   Genes: SACE_RS11225

2. Ornithine carbamoyltransferase, EC 2.1.3.3
   Carbamoyl phosphate + Ornithine <=> L-Citrulline + H+ + Phosphate  (cytosol)
   Genes: SACE_RS20810 or argF

3. Argininosuccinate synthase, EC 6.3.4.5
   L-Aspartate + ATP + L-Citrulline => AMP + N(omega)-(L-Arginino)succinate + H+ + Diphosphate  (cytosol)
   Genes: argG

4. Argininosuccinate lyase, EC 4.3.2.1
   N(omega)-(L-Arginino)succinate <=> L-Arginine + Fumarate  (cytosol)
   Genes: argG or argH

5. L Arginine pyruvate transaminase, EC 2.6.1.84
   L-Arginine + Pyruvate <=> L-Alanine + 2-Oxoarginine  (cytosol)

6. Oxoarginine decarboxylase, EC 4.1.1.75
   H+ + 2-Oxoarginine => CO2 + 4-Guanidinobutanal  (cytosol)
   Genes: SACE_RS26995

7. 4 Guanidinobutanoate, EC 1.2.1.54
   H2O + Nicotinamide adenine dinucleotide + 4-Guanidinobutanal => 2 H+ + Nicotinamide adenine dinucleotide - reduced + 4 Guanidinobutanoate  (cytosol)
   Genes: WP_044547929.1

8. 4-Guanidinobutanoate amidinohydrolase, EC 3.5.3.7
   H2O + 4 Guanidinobutanoate => 4-Aminobutanoate + Urea  (cytosol)
   Genes: speB

9. 4-aminobutyrate transaminase, EC 2.6.1.19
   4-Aminobutanoate + 2-Oxoglutarate => L-Glutamate + Succinic semialdehyde  (cytosol)
   Genes: gabT or WP_009944291.1 or SACE_RS18250

10. N-acetylglutamate synthase, EC 2.3.1.1
   Acetyl-CoA + L-Glutamate => N-Acetyl-L-glutamate + Coenzyme A + H+  (cytosol)
   Genes: SACE_RS28195 or argJ

11. Acetylglutamate kinase, EC 2.7.2.8
   N-Acetyl-L-glutamate + ATP => N-Acetyl-L-glutamyl 5-phosphate + ADP  (cytosol)
   Genes: argB

12. N-acetyl-g-glutamyl-phosphate reductase, EC 1.2.1.38
   N-Acetyl-L-glutamate 5-semialdehyde + Nicotinamide adenine dinucleotide phosphate + Phosphate <=> N-Acetyl-L-glutamyl 5-phosphate + H+ + Nicotinamide adenine dinucleotide phosphate - reduced  (cytosol)
   Genes: argC

13. Acetylornithine transaminase, EC 2.6.1.11
   N2-Acetyl-L-ornithine + 2-Oxoglutarate <=> N-Acetyl-L-glutamate 5-semialdehyde + L-Glutamate  (cytosol)
   Genes: SACE_RS12880 or SACE_RS25390

14. N-acetylornithine deacetylase
   N-Acetyl-L-glutamate 5-semialdehyde + H2O => Acetate + L-Glutamate 5-semialdehyde  (cytosol)
   Genes: SACE_RS11225

15. L-glutamate 5-semialdehyde dehydratase (spontaneous)
   L-Glutamate 5-semialdehyde => 1-Pyrroline-5-carboxylate + H+ + H2O  (cytosol)
   Genes: none (spontaneous)

16. 1-pyrroline-5-carboxylate dehydrogenase, EC 1.5.1.12
   1-Pyrroline-5-carboxylate + 2 H2O + Nicotinamide adenine dinucleotide => L-Glutamate + H+ + Nicotinamide adenine dinucleotide - reduced  (cytosol)
   Genes: pruA

17. Glutamate 5-kinase, EC 2.7.2.11
   ATP + L-Glutamate => ADP + L-Glutamate 5-phosphate  (cytosol)
   Genes: WP_029621738.1

18. Glutamate-5-semialdehyde dehydrogenase, EC 1.2.1.41
   L-Glutamate 5-phosphate + H+ + Nicotinamide adenine dinucleotide phosphate - reduced => L-Glutamate 5-semialdehyde + Nicotinamide adenine dinucleotide phosphate + Phosphate  (cytosol)
   Genes: SACE_RS06975

19. Glutamate 5 semialdehyde dehydrogenase, EC 1.2.1.41
   L-Glutamate 5-phosphate + H+ + Nicotinamide adenine dinucleotide - reduced => L-Glutamate 5-semialdehyde + Nicotinamide adenine dinucleotide + Phosphate  (cytosol)
   Genes: SACE_RS06975

20. 2-keto-4-methylthiobutyrate transamination, EC 2.6.1.5, 2.6.1.57
   L-Glutamate + 2-keto-4-methylthiobutyrate => 2-Oxoglutarate + L-Methionine  (cytosol)
   Genes: SACE_RS06225

21. Ornithine transaminase, EC 2.6.1.13
   2-Oxoglutarate + Ornithine => L-Glutamate + L-Glutamate 5-semialdehyde  (cytosol)
   Genes: WP_011873493.1 or pigE

22. Putrescine Transaminase, EC 2.6.1.82
   2-Oxoglutarate + Putrescine => 4-Aminobutanal + L-Glutamate  (cytosol)
   Genes: pigE or SACE_RS18250

23. Aminobutyraldehyde dehydrogenase, EC 1.2.1.3
   4-Aminobutanal + H2O + Nicotinamide adenine dinucleotide => 4-Aminobutanoate + 2 H+ + Nicotinamide adenine dinucleotide - reduced  (cytosol)
   Genes: SACE_RS31580 or SACE_RS27175

24. Pyrroline-5-carboxylate reductase, EC 1.5.1.2
   1-Pyrroline-5-carboxylate + 2 H+ + Nicotinamide adenine dinucleotide phosphate - reduced => Nicotinamide adenine dinucleotide phosphate + L-Proline  (cytosol)
   Genes: proC

25. Proline dehydrogenase, EC 1.5.99.8
   Flavin adenine dinucleotide oxidized + L-Proline => 1-Pyrroline-5-carboxylate + Flavin adenine dinucleotide reduced + H+  (cytosol)
   Genes: SACE_RS09690

26. Pyrroline-5-carboxylate reductase(nadh), EC 1.5.99.8
   1-Pyrroline-5-carboxylate + 2 H+ + Nicotinamide adenine dinucleotide - reduced => Nicotinamide adenine dinucleotide + L-Proline  (cytosol)
   Genes: proC

27. Succinate-semialdehyde dehydrogenase (NAD), EC 1.2.1.24
   H2O + Nicotinamide adenine dinucleotide + Succinic semialdehyde => 2 H+ + Nicotinamide adenine dinucleotide - reduced + Succinate  (cytosol)
   Genes: SACE_RS32390 or SACE_RS18255 or WP_044547929.1

28. Succinate-semialdehyde dehydrogenase (NADP), EC 1.2.1.79
   H2O + Nicotinamide adenine dinucleotide phosphate + Succinic semialdehyde => 2 H+ + Nicotinamide adenine dinucleotide phosphate - reduced + Succinate  (cytosol)
   Genes: SACE_RS28835 or SACE_RS30010 or SACE_RS18255 or SACE_RS06565 or WP_044547929.1

29. Ornithine cyclodeaminase, EC 4.3.1.12
   Ornithine => Ammonium + L-Proline  (cytosol)
   Genes: SACE_RS18805 or sbnB

30. Ornithine Decarboxylase, EC 4.1.1.17
   H+ + Ornithine => CO2 + Putrescine  (cytosol)
   Genes: SACE_RS06180

31. Spermidine synthase, EC 2.5.1.16
   S-Adenosylmethioninamine + Putrescine => 5-Methylthioadenosine + H+ + Spermidine  (cytosol)
   Genes: SACE_RS06190 or SACE_RS16175 or SACE_RS02245

32. 5  methylthioadenosine phosphorylase, EC 2.4.2.28
   5-Methylthioadenosine + Phosphate => Adenine + 5-Methylthio-5-deoxy-D-ribose 1-phosphate  (cytosol)

33. 5-methylthioribose-1-phosphate isomerase, EC 5.3.1.23
   5-Methylthio-5-deoxy-D-ribose 1-phosphate <=> 5-Methylthio-5-deoxy-D-ribulose 1-phosphate  (cytosol)
   Genes: SACE_RS17495

34. 5-Methylthio-5-deoxy-D-ribulose 1-phosphate dehydratase, EC 4.2.1.109
   5-Methylthio-5-deoxy-D-ribulose 1-phosphate => H2O + 2,3-diketo-5-methylthio-1-phosphopentane  (cytosol)
   Genes: mtnB

35. 2 3 diketo 5 methylthio 1 phosphopentane degradation reaction
   3 H2O + 2,3-diketo-5-methylthio-1-phosphopentane => Formate + 6 H+ + Phosphate + 2-keto-4-methylthiobutyrate  (cytosol)

36. Glutathionylspermidine synthetase, EC 6.3.1.8, 6.3.1.9
   ATP + Reduced glutathione + Spermidine => ADP + Glutathionylspermidine + H+ + Phosphate  (cytosol)
   Genes: SACE_RS00750

37. Glutathionylspermidine amidase, EC 3.5.1.-, 3.5.1.78
   Glutathionylspermidine + H2O => Reduced glutathione + Spermidine  (cytosol)
   Genes: SACE_RS00750

38. Adenosylmethionine decarboxylase, EC 4.1.1.50
   S-Adenosyl-L-methionine + H+ => S-Adenosylmethioninamine + CO2  (cytosol)
   Genes: speD or speD

39. Agmatinase, EC 3.5.3.11
   Agmatine + H2O => Putrescine + Urea  (cytosol)
   Genes: SACE_RS16295 or speB

40. Aminopeptidase (pro-gly)
   H2O + L-Prolinylglycine => Glycine + L-Proline  (cytosol)
   Genes: SACE_RS08080

41. Carbamoyl-phosphate synthase (glutamine-hydrolysing), EC 6.3.5.5
   2 ATP + L-Glutamine + H2O + Bicarbonate => 2 ADP + Carbamoyl phosphate + L-Glutamate + 2 H+ + Phosphate  (cytosol)
   Genes: carB or carA

Genes: gabT, WP_009944291.1, SACE_RS18250, SACE_RS31580, SACE_RS27175, argB, SACE_RS28195, argJ, SACE_RS11225, SACE_RS12880, SACE_RS25390, speD, SACE_RS16295, speB, argC, SACE_RS08080, argG, argH, carB, carA, SACE_RS06975, WP_044547929.1, WP_029621738.1, SACE_RS00750, mtnB, SACE_RS17495, SACE_RS26995, SACE_RS20810, argF, SACE_RS18805, sbnB, SACE_RS06180, WP_011873493.1, pigE, pruA, proC, SACE_RS09690, SACE_RS06190, SACE_RS16175, SACE_RS02245, SACE_RS32390, SACE_RS18255, SACE_RS28835, SACE_RS30010, SACE_RS06565, SACE_RS06225

Subsystem: Arginine and proline metabolism